# Cell cycle organisation > mitosis and meiosis > chromosome segregation > kinetochore proteins > center kinetochore protein (Mis12)

Organism: Hordeum vulgare
Source: MapMan bin assignment (PLAZA 5.0)

Genes assigned to this bin (1):
- Horvu_MOREX_7H01G692800

Identifier: 13.3.2.3.3
Parent bin: Cell cycle organisation > mitosis and meiosis > chromosome segregation > kinetochore proteins
